# RNA processing > mRNA silencing > miRNA pathway

Organism: Oropetium thomaeum
Source: MapMan bin assignment (PLAZA 5.0)

RNA processing > mRNA silencing > miRNA pathway > DCL1-HYL1 miRNA biogenesis complex (5):
Ot_Chr4_g22551, Ot_Chr2_g23444, Ot_Chr3_g22286, Ot_Chr9_g14751, Ot_Chr2_g16267

RNA processing > mRNA silencing > miRNA pathway > pri-miRNA-DCL1 association factor (DAWDLE) (1):
Ot_Chr5_g05359

RNA processing > mRNA silencing > miRNA pathway > pri-miRNA recruitment factor (STV1) (3):
Ot_Chr3_gn34335, Ot_Chr5_gn36108, Ot_Chr3_g18672

RNA processing > mRNA silencing > miRNA pathway > HYL1-interacting scaffold factor (CARP9) (1):
Ot_Chr4_g00318

RNA processing > mRNA silencing > miRNA pathway > miRNA nuclear export factor (HASTY) (1):
Ot_Chr3_g26741

RNA processing > mRNA silencing > miRNA pathway > miRNA nuclease (SDN1) (1):
Ot_Chr6_g01895

RNA processing > mRNA silencing > miRNA pathway > miRNA recruiting factor (AGO1/AGO10) (4):
Ot_Chr6_g01399, Ot_Chr5_g15234, Ot_Chr2_g17531, Ot_Un1_g16452

RNA processing > mRNA silencing > miRNA pathway > AGO1-regulatory protein (SQN) (2):
Ot_Chr1_g04292, Ot_Chr2_gn32525

RNA processing > mRNA silencing > miRNA pathway > miRNA uridylation and cytidylation (4):
Ot_Chr3_g12769, Ot_Chr1_g14202, Ot_Chr3_g12770, Ot_Chr1_g24703

Identifier: 16.9.2
Parent bin: RNA processing > mRNA silencing
Child terms with annotated genes: RNA processing > mRNA silencing > miRNA pathway > DCL1-HYL1 miRNA biogenesis complex (5); RNA processing > mRNA silencing > miRNA pathway > pri-miRNA-DCL1 association factor (DAWDLE) (1); RNA processing > mRNA silencing > miRNA pathway > pri-miRNA recruitment factor (STV1) (3); RNA processing > mRNA silencing > miRNA pathway > HYL1-interacting scaffold factor (CARP9) (1); RNA processing > mRNA silencing > miRNA pathway > miRNA nuclear export factor (HASTY) (1); RNA processing > mRNA silencing > miRNA pathway > miRNA nuclease (SDN1) (1); RNA processing > mRNA silencing > miRNA pathway > miRNA recruiting factor (AGO1/AGO10) (4); RNA processing > mRNA silencing > miRNA pathway > AGO1-regulatory protein (SQN) (2); RNA processing > mRNA silencing > miRNA pathway > miRNA uridylation and cytidylation (4)
